Organism: Mus musculus
Source: Rat Genome Database Pathway Ontology annotations
Evidence codes: ISO sequence orthology

Genes annotated directly (6):
- Bax (BCL2-associated X protein): ISO PMID:22419868; ISO PMID:22614867
- Casp3 (caspase 3): ISO PMID:22419868; ISO PMID:22614867
- Casp8 (caspase 8): ISO PMID:22419868
- Fas (Fas cell surface death receptor): ISO PMID:22419868
- Tlr4 (toll-like receptor 4): ISO PMID:23803652
- Trp53 (transformation related protein 53): ISO PMID:22614867

Pathway: titanium dioxide nanoparticle response pathway
A pathway triggered by exposure to titanium dioxide nanoparticle (nano-TiO2). Nano-TiO2 has a broad range of applications but studies indicate that under conditions of long and high dose exposure, it can exert cytotoxic and genotoxic effects. Nano-TiO2 has been shown to induce inflammation, oxidative stress and MAP kinase activity.
Identifier: PW:0001437
Synonyms: nano-TiO2 response pathway
Parent terms: is a nanomaterial response pathway
